A KEGG organism pathway
Organism: Chionomys nivalis (European snow vole) (Eukaryotes > Animals > Mammals > Rodents)
Derived from the reference map by orthology, which does not show that the pathway is active here.
Only part of this genome's gene assignments is listed here.

[Genes]
Senp2 (130871667): sentrin-specific protease 2 (axin associating molecule) [K03345; EC 3.4.22.68]
Nmd3 (130866045): 60S ribosomal export protein NMD3 [K07562]
Tpr (130875227): nucleoprotein TPR [K09291]
130862385: E3 SUMO-protein ligase RanBP2 [K12172; EC 2.3.2.-]
Ddx39b (130862400): ATP-dependent RNA helicase UAP56/SUB2 [K12812; EC 5.6.2.7]
Acin1 (130884605): apoptotic chromatin condensation inducer in the nucleus [K12875]
Rbm8a (130889675): RNA-binding protein 8A [K12876]
Magohb (130878660): protein mago nashi [K12877]
Magoh (130883950): protein mago nashi [K12877]
Thoc1 (130886481): THO complex subunit 1 [K12878]
130875474: THO complex subunit 2 [K12879]
Thoc3 (130886241): THO complex subunit 3 [K12880]
Alyref (130878078): THO complex subunit 4 [K12881]
Ncbp1 (130887764): nuclear cap-binding protein subunit 1 [K12882]
Ncbp2 (130870728): nuclear cap-binding protein subunit 2 [K12883]
Pnn (130883056): pinin [K13114]
Snupn (130873921): snurportin-1 [K13151]
Srrm1 (130883351): serine/arginine repetitive matrix protein 1 [K13171]
Thoc5 (130876411): THO complex subunit 5 [K13174]
Thoc6 (130878252): THO complex subunit 6 [K13175]
Thoc7 (130874232): THO complex subunit 7 [K13176]
130880811: protein transport protein SEC13 [K14004]
Sec13 (130882653): protein transport protein SEC13 [K14004]
Nxf1 (130879364): nuclear RNA export factor [K14284]
Nxt1 (130881601): NTF2-related export protein 1/2 [K14285]
Xpot (130866444): exportin-T [K14288]
Xpo5 (130862258): exportin-5 [K14289]
Xpo1 (130875763): exportin-1 [K14290]
130864402: phosphorylated adapter RNA export protein [K14291]
Phax (130886864): phosphorylated adapter RNA export protein [K14291]
Kpnb1 (130877228): importin subunit beta-1 [K14293]
Pym1 (130866591): partner of Y14 and mago [K14294]
Nup50 (130888954): nuclear pore complex protein Nup50 [K14295]
Nup153 (130885753): nuclear pore complex protein Nup153 [K14296]
Rae1 (130881295): mRNA export factor [K14298]
Seh1l (130886562): nucleoporin SEH1 [K14299]
Nup133 (130863754): nuclear pore complex protein Nup133 [K14300]
Nup107 (130866484): nuclear pore complex protein Nup107 [K14301]
Nup160 (130881663): nuclear pore complex protein Nup160 [K14303]
Nup85 (130877349): nuclear pore complex protein Nup85 [K14304]
Nup43 (130864301): nuclear pore complex protein Nup43 [K14305]
Nup62 (130868945): nuclear pore complex protein Nup62 [K14306]
Nup58 (130884797): nucleoporin p58/p45 [K14307]
Nup54 (130875754): nuclear pore complex protein Nup54 [K14308]
Nup93 (130863706): nuclear pore complex protein Nup93 [K14309]
Nup205 (130878292): nuclear pore complex protein Nup205 [K14310]
Nup188 (130864643): nuclear pore complex protein Nup188 [K14311]
Nup155 (130887444): nuclear pore complex protein Nup155 [K14312]
Nup35 (130864609): nuclear pore complex protein Nup53 [K14313]
Nup210 (130871485): nuclear pore complex protein Nup210 [K14314]
Nup210l (130889885): nuclear pore complex protein Nup210 [K14314]
Ndc1 (130884054): nucleoporin NDC1 [K14315]
Pom121c (130870977): nuclear pore complex protein Nup121 [K14316]
Nup214 (130864538): nuclear pore complex protein Nup214 [K14317]
Rangap1 (130888782): Ran GTPase-activating protein 1 [K14319]
Aaas (130889159): aladin [K14320]
Nup42 (130888371): nucleoporin-like protein 2 [K14321]
Casc3 (130877969): protein CASC3 [K14323]
130875016: histone deacetylase complex subunit SAP18-like [K14324]
Rnps1 (130878369): RNA-binding protein with serine-rich domain 1 [K14325]
Upf1 (130862552): regulator of nonsense transcripts 1 [K14326; EC 5.6.2.5, 5.6.2.3]
Upf2 (130885862): regulator of nonsense transcripts 2 [K14327]
Upf3b (130867609): regulator of nonsense transcripts 3 [K14328]
Kpna5 (130870179): importin subunit alpha-6/7 [K15042]
Kpna6 (130883633): importin subunit alpha-6/7 [K15042]
Kpna7 (130871703): importin subunit alpha-1/8 [K15043]
Kpna2 (130877688): importin subunit alpha-1/8 [K15043]
Tnpo3 (130872150): transportin-3 [K15436]
Cse1l (130881949): exportin-2 (importin alpha re-exporter) [K18423]
Xpo7 (130884774): exportin-7 [K18460]
Ddx19a (130863316): ATP-dependent RNA helicase DDX19/DBP5 [K18655; EC 5.6.2.7]
Ddx19b (130863493): ATP-dependent RNA helicase DDX19/DBP5 [K18655; EC 5.6.2.7]
Gle1 (130864856): nucleoporin GLE1 [K18723]
Tnpo2 (130863437): transportin-2 [K18727]
Tnpo1 (130887169): transportin-1 [K18752]
Ipo4 (130884632): importin-4 [K20221]
Ipo7 (130879294): importin-7 [K20223]
Ipo9 (130874356): importin-9 [K20224]
Tmem33 (130875868): transmembrane protein 33 [K20724]
Kpna4 (130865844): importin subunit alpha-4/3 [K23583]
Kpna3 (130884809): importin subunit alpha-4/3 [K23583]
Kpna1 (130871162): importin subunit alpha-5 [K23940]
Ranbp17 (130877741): ran-binding protein 17 [K24115]
Ahctf1 (130874284): protein ELYS [K25129]
Ipo11 (130887410): importin-11 [K25201]
Xpo4 (130884879): exportin-4 [K25203]
Xpo6 (130879361): exportin-6 [K25204]

Name of this pathway: Nucleocytoplasmic transport - Chionomys nivalis (European snow vole)
KEGG pathway cnl03013
Class: Genetic Information Processing > Translation
